# Multi-process regulation > Rop-GTPase regulatory system > ROP-activating protein (RopGAP)

Organism: Carpinus fangiana
Source: MapMan bin assignment (PLAZA 5.0)

Genes assigned to this bin (6):
- Cfa003754
- Cfa006052
- Cfa009859
- Cfa010004
- Cfa013693
- Cfa016624

Identifier: 27.4.2
Parent bin: Multi-process regulation > Rop-GTPase regulatory system
